One subsystem of EMBL GEMs Amphibacillus sediminis NBRC 103570, a genome-scale metabolic model of Amphibacillus sediminis NBRC 103570: 9 reactions and 6 genes.
The model file names no subsystems; reactions are grouped by the subsystem or pathway that their identifiers have in BiGG, VMH, KEGG or MetaCyc, so a group may be only a fragment of its pathway.

- L-alanine-L-glutamate + H2O -> L-Alanine + L-Glutamate in the cytosol. L-alanyl-gamma-L-glutamate peptidase (EC 3.4.13.18), encoded by WP_067836729.1.
- H2O + Two disacharide linked murein units, tetrapeptide corsslinked tetrapeptide (A2pm->D-ala) (middle of chain) -> Two linked disacharide tetrapeptide murein units (uncrosslinked, middle of chain) in the periplasm. Murein D,D-endopeptidase (murein4px4p) (periplasm), no gene assigned.
- Two linked disacharide tetrapeptide murein units (uncrosslinked, middle of chain) -> 2 N-Acetyl-D-glucosamine(anhydrous)N-Acetylmuramyl-tetrapeptide in the periplasm. Murein lytic transglycosylase (murein4p4p) (periplasm), encoded by WP_067840339.1 or WP_067843375.1.
- N-Acetyl-D-glucosamine(anhydrous)N-Acetylmuramyl-tetrapeptide + H2O -> D-Alanine + N-Acetyl-D-glucosamine(anhydrous)N-Acetylmuramyl-tripeptide in the periplasm. N-Acetyl-D-glucosamine(anhydrous)N-Acetylmuramyl-tetrapeptide L,D-carboxypeptidase (periplasmic), no gene assigned.
- N-Acetyl-D-glucosamine(anhydrous)N-Acetylmuramyl-tripeptide + H2O -> L-alanine-D-glutamate-meso-2,6-diaminoheptanedioate + N-Acetyl-D-glucosamine(anhydrous)N-Acetylmuramic acid in the periplasm. N-Acetyl-D-glucosamine(anhydrous)N-Acetylmuramyl-tripeptide amidase (periplasm), no gene assigned.
- H2O + Two disacharide linked murein units, tripeptide crosslinked tripeptide (A2pm->A2pm) (middle of chain) -> Two linked disacharide tripeptide murein units (uncrosslinked, middle of chain) in the periplasm. Murein L,D-endopeptidase (murein3px3p) (periplasm), encoded by WP_067838424.1 or WP_067839655.1 or WP_067840276.1.
- Two linked disacharide tripeptide murein units (uncrosslinked, middle of chain) -> 2 N-Acetyl-D-glucosamine(anhydrous)N-Acetylmuramyl-tripeptide in the periplasm. Murein lytic transglycosylase (murein3p3p) (periplasm), encoded by WP_067840339.1 or WP_067843375.1.
- H2O + Two disacharide linked murein units, pentapeptide corsslinked tripeptide (A2pm->A2pm) (middle of chain) -> Two linked disacharide pentapeptide and tripeptide murein units (uncrosslinked, middle of chain) in the periplasm. Murein L,D-endopeptidase (murein5px3p) (periplasm), encoded by WP_067838424.1 or WP_067839655.1 or WP_067840276.1.
- Two linked disacharide tetrapeptide and tripeptide murein units (uncrosslinked, middle of chain) -> N-Acetyl-D-glucosamine(anhydrous)N-Acetylmuramyl-tripeptide + N-Acetyl-D-glucosamine(anhydrous)N-Acetylmuramyl-tetrapeptide in the periplasm. Murein lytic transglycosylase (murein4p3p) (periplasm), encoded by WP_067840339.1 or WP_067843375.1.

Subsystem: Murein Recycling